Organism: Glycine soja

Inferred computationally, by protein orthology, from the curated rice pathway; names of forms and residue numbers follow that pathway's proteins.

Steps, following the curated links (steps without a link are placed after those that make their inputs):

Step 1: Branched-chain amino acid aminotransferase
2OG + L-Val -> KIV + L-Glu
Takes place in: cytosol
Catalyst: Homologues of cytokinin-O-glucosyltransferase 2 (LOC_OS04G25800.1), branched-chain-amino-acid:2-oxoglutarate transaminase activity (EC 2.6.1.42)
Where:
  2OG = 2-oxoglutarate(2-)
  L-Val = L-valine zwitterion
  KIV = 3-methyl-2-oxobutanoate
  L-Glu = L-glutamate(1-)
  Homologues of cytokinin-O-glucosyltransferase 2 (LOC_OS04G25800.1) = any of LOC114422623, LOC114376411
Follows, from another pathway: dihydroxy-acid dehydratase
Leads to: step 2

Step 2: 3-methyl-2-oxobutanoate hydroxymethyltransferase
5,10-methylene-THF + KIV + H2O -> 2-dehydropantoate + THF
Takes place in: cytosol
Catalyst: Homologues of 3-methyl-2-oxobutanoate hydroxymethyltransferase (LOC_OS01G12560.1), 3-methyl-2-oxobutanoate hydroxymethyltransferase activity (EC 2.1.2.11)
Where:
  5,10-methylene-THF = (6R)-5,10-methylenetetrahydrofolic acid
  2-dehydropantoate = 2-dehydropantoic acid
  THF = (6S)-5,6,7,8-tetrahydrofolate(2-)
  Homologues of 3-methyl-2-oxobutanoate hydroxymethyltransferase (LOC_OS01G12560.1) = any of LOC114367562, LOC114418372

Step 3: Pantoate--beta-alanine ligase
L-pantoate + b-Ala + ATP -> PanK + PPi + AMP
Takes place in: cytosol
Catalyst: LOC114394582, pantoate-beta-alanine ligase activity (EC 6.3.2.1)
Where:
  L-pantoate = (R)-pantoate
  b-Ala = beta-alanine zwitterion
  PanK = (R)-pantothenate
Leads on, in another pathway, to: Pantothenate kinase

Genes (5): LOC114367562, LOC114376411, LOC114394582, LOC114418372, LOC114422623

Name of the pathway: Pantothenate biosynthesis II
Plant Reactome R-GSO-1119544; GO: pantothenate biosynthetic process (GO:0015940)

Part of: Cofactor biosyntheses